Organism: Thermus filiformis. Proteins placed by automatic annotation (unreviewed entries).

Member: glycerol-3-phosphate dehydrogenase [NAD(P)(+)] (EC 1.1.1.94); glycerol-3-phosphate dehydrogenase (NAD(+)) (EC 1.1.1.8). Genes: gpsA (THFILI_10805, A0A0D6X9P9)
  sn-glycerol 3-phosphate + NAD(+) = dihydroxyacetone phosphate + NADH + H(+) [RHEA:11092]
  sn-glycerol 3-phosphate + NADP(+) = dihydroxyacetone phosphate + NADPH + H(+) [RHEA:11096]

Pathway: glycerophospholipid metabolism (membrane lipid metabolism) in Thermus filiformis.
